# Nitrotoluene degradation - Pseudorhodobacter turbinis
KEGG pathway pseb00633
Organism: Pseudorhodobacter turbinis (Prokaryotes > Bacteria > Alphaproteobacteria > Pseudorhodobacter)
Projected from a reference pathway through KEGG orthologs, so not all of it need apply to this organism.
Class: Metabolism > Xenobiotics biodegradation and metabolism

## Reactions
* Trinitrotoluene => 4-Hydroxylamino-2,6-dinitrotoluene. Trinitrotoluene + 2 NADPH + 2 H+ <=> 4-Hydroxylamino-2,6-dinitrotoluene + 2 NADP+ + H2O (R08014, EC 1.-.-.-). Catalysed by N-ethylmaleimide reductase: EOK75_09295.
* Trinitrotoluene => 4-Hydroxylamino-2,6-dinitrotoluene. Trinitrotoluene + 2 NADH + 2 H+ <=> 4-Hydroxylamino-2,6-dinitrotoluene + 2 NAD+ + H2O (R08017, EC 1.-.-.-). Catalysed by N-ethylmaleimide reductase: EOK75_09295.
* Trinitrotoluene => 2-Hydroxylamino-4,6-dinitrotoluene. Trinitrotoluene + 2 NADH + 2 H+ <=> 2-Hydroxylamino-4,6-dinitrotoluene + 2 NAD+ + H2O (R08042, EC 1.-.-.-). Catalysed by N-ethylmaleimide reductase: EOK75_09295.
